Acetyl-CoA biosynthesis in Vibrio aerogenes CECT 7868

Class: Metabolic intermediate biosynthesis. Proteins placed by automatic annotation (unreviewed entries).

Sub-pathway: acetyl-CoA from acetate
Step 1 of 2: acetate kinase (EC 2.7.2.1). Genes: ackA_1 (VA7868_02969, A0A1M5ZN93), ackA_2 (VA7868_03463, A0A1M6A3C2), ackA_3 (VA7868_03961, A0A1M6C8F3)
  acetate + ATP = acetyl phosphate + ADP [RHEA:11352]
Step 2 of 2: phosphate acetyltransferase (EC 2.3.1.8). Genes: pta_1 (VA7868_02970, A0A1M5ZNA4), pta_2 (VA7868_03962, A0A1M6C8W3)
  acetyl-CoA + phosphate = acetyl phosphate + CoA [RHEA:19521]
